ADP-L-glycero-beta-D-manno-heptose biosynthesis in Planctopirus limnophila DSM 3776

Class: Nucleotide-sugar biosynthesis. Proteins placed by automatic annotation (unreviewed entries).

Sub-pathway: ADP-L-glycero-beta-D-manno-heptose from D-glycero-beta-D-manno-heptose 7-phosphate
Step 1 of 4: D-glycero-beta-D-manno-heptose-7-phosphate kinase (EC 2.7.1.167); D-glycero-beta-D-manno-heptose 1-phosphate adenylyltransferase (EC 2.7.7.70). Genes: hldE (Plim_0898, D5SSJ4)
  D-glycero-beta-D-manno-heptose 7-phosphate + ATP = D-glycero-beta-D-manno-heptose 1,7-bisphosphate + ADP + H(+) [RHEA:27473]
  D-glycero-beta-D-manno-heptose 1-phosphate + ATP + H(+) = ADP-D-glycero-beta-D-manno-heptose + diphosphate [RHEA:27465]
